Organism: Eragrostis curvula
Source: MapMan bin assignment (PLAZA 5.0)

Subgroup 1 (1):
EJB05_17782

Subgroup 2 (1):
EJB05_41653

Subgroup 3 (3):
EJB05_15828, EJB05_15835, EJB05_51793

MapMan bin: Protein modification > phosphorylation > TKL protein kinase superfamily > MLK protein kinase families
Identifier: 18.4.1.31
Parent bin: Protein modification > phosphorylation > TKL protein kinase superfamily
Child terms with annotated genes: Protein modification > phosphorylation > TKL protein kinase superfamily > MLK protein kinase families > protein kinase (MLK-I) (1); Protein modification > phosphorylation > TKL protein kinase superfamily > MLK protein kinase families > protein kinase (MLK-II) (1); Protein modification > phosphorylation > TKL protein kinase superfamily > MLK protein kinase families > protein kinase (MLK-PP2C) (3)
